Organism: Salinigranum rubrum GX10, genome GCF_002906575.1 (Euryarchaeota); 14 of 23 orthologous groups of one pathway present.

- AroD, 3-dehydroquinate dehydratase (COG0710; EC 4.2.1.10): C2R22_RS19710 (WP_103427280.1, 247 aa)
- AroE, Shikimate 5-dehydrogenase (COG0169; EC 1.1.1.25): C2R22_RS04365 (WP_103424673.1, 266 aa)
- AroK2, Archaeal shikimate kinase (COG1685; EC 2.7.1.71): C2R22_RS08415 (WP_103425363.1, 291 aa)
- AroA, 5-enolpyruvylshikimate-3-phosphate synthase (COG0128; EC 2.5.1.19): C2R22_RS08335 (WP_103425347.1, 428 aa)
- AroC, Chorismate synthase (COG0082; EC 4.2.3.5): C2R22_RS08325 (WP_103425345.1, 383 aa)
- PheA, Chorismate mutase (COG1605; EC 5.4.99.5): C2R22_RS08410 (WP_103425362.1, 96 aa)
- TyrA, Prephenate dehydrogenase (COG0287; EC 1.3.1.12): C2R22_RS08360 (WP_103425352.1, 265 aa)
- TrpE, Anthranilate/para-aminobenzoate synthases component I (COG0147): C2R22_RS13955 (WP_103426295.1, 562 aa)
- PabA, Anthranilate/para-aminobenzoate synthase component II (glutamine amidotransferase) (COG0512): C2R22_RS13960 (WP_103426296.1, 225 aa)
- TrpD, Anthranilate phosphoribosyltransferase glycosyltransferase domain (COG0547; EC 2.4.2.18): C2R22_RS13945 (WP_103426293.1, 341 aa), C2R22_RS17085 (WP_103426835.1, 358 aa)
- TrpF, Phosphoribosylanthranilate isomerase (COG0135; EC 5.3.1.24): C2R22_RS13950 (WP_103426294.1, 220 aa)
- TrpC, Indole-3-glycerol phosphate synthase (COG0134; EC 4.1.1.48): C2R22_RS04725 (WP_103424738.1, 266 aa)
- TrpA, Tryptophan synthase alpha chain (COG0159; EC 4.2.1.20): C2R22_RS04735 (WP_103424739.1, 299 aa)
- TrpB, Tryptophan synthase beta chain (COG0133; EC 4.2.1.20): C2R22_RS10380 (WP_103425693.1, 391 aa)
Not found in this genome: AroGA (COG2876), AroG1 (COG0722), AroG2 (COG3200), AroB (COG0337), AroQ (COG0757), AroK (COG0703), AroH (COG4401), PheA2 (COG0077), TrpB2 (COG1350)

Pathway or system: Aromatic amino acid biosynthesis.
